# Cobalamin transport and metabolism - Cherax quadricarinatus (Australian red claw crayfish)
KEGG pathway cqd04980
Organism: Cherax quadricarinatus (Australian red claw crayfish) (Eukaryotes > Animals > other Arthropods > Crustaceans)
Genes are placed on KEGG's reference pathway by orthology. The organism may not use every step.
Class: Organismal Systems > Digestive system

Interactions and regulation (reference wiring, genes placed by orthology)
- Key: -> activation, -| inhibition, => induced expression, =| repressed expression, --- binding, -+- dissociation, ..> indirect effect, -/- lost interaction, ... state change.
- 128698610 [ZNF143_76] --- Hcf
- 128686216 [MMAB] -> Cob(II)alamin (binding/association)
- Cobamide coenzyme -> 128701137 [MUT]
- Cobamide coenzyme --- mRpL16
- mRpL16 --- 128701137 [MUT]
- [Methionine synthase]-cob(II)alamin -> 128691779 [MTRR] (binding/association)

Genes
- 128689283: lysosomal cobalamin transporter ABCD4 [K05678; EC 7.6.2.8]
- 128686216: corrinoid adenosyltransferase MMAB [K00798; EC 2.5.1.17]
- mRpL16 (128693590): methylmalonic aciduria type A protein, mitochondrial isoform X1 [K07588; EC 3.6.5.-]
- 128701137: methylmalonyl-CoA mutase, mitochondrial isoform X1 [K01847; EC 5.4.99.2]
- 128691779: methionine synthase reductase-like [K00597; EC 1.16.1.8]
- 128693675: methionine synthase-like isoform X1 [K00548; EC 2.1.1.13]
- 128698610: zinc finger protein 76 [K20828]
- Hcf (128692931): host cell factor 2 [K14966]
- Prx2 (128700270): peroxiredoxin 2 isoform X1 [K13279; EC 1.11.1.24]
